DUSP1
Organism: Homo sapiens
Modification: phosphorylation
Evidence: text mining, prediction, high-throughput screens or automatic expansion of pathway diagrams; not curated as such by hand; the effect may be indirect
Protein name: Dual specificity protein phosphatase 1

Proteins and sites reported downstream:
1. IRS1: Ser307 [REACH; PMID 25799226]